Riboflavin/FAD biosynthesis in Haloarcula marismortui ATCC 43049

Genome GCF_000011085.1 (Euryarchaeota); 8 of 12 orthologous groups present.

- gch3, Archaeal GTP cyclohydrolase III (COG2429; EC 3.5.4.29): RR_RS04550 (WP_004963204.1, 257 aa)
- ArfB, 2-amino-5-formylamino-6-ribosylaminopyrimidin-4-one 5'-monophosphate deformylase (COG1402; EC 3.5.1.102): RR_RS02695 (WP_011222571.1, 252 aa), RR_RS03695 (WP_011222714.1, 243 aa), RR_RS03810 (WP_011222728.1, 266 aa), RR_RS05020 (WP_004962915.1, 256 aa)
- RibD2, 5-amino-6-(5-phosphoribosylamino)uracil reductase (COG1985; EC 1.1.1.193): RR_RS09035 (WP_011223456.1, 219 aa)
- RibB, 3,4-dihydroxy-2-butanone 4-phosphate synthase (COG0108; EC 4.1.99.12): RR_RS17645 (WP_011224602.1, 224 aa)
- RibE, 6,7-dimethyl-8-ribityllumazine synthase (COG0054; EC 2.5.1.78): RR_RS10370 (WP_007190811.1, 137 aa)
- RibC, Riboflavin synthase (COG0307; EC 2.5.1.9): RR_RS14555 (WP_011224182.1, 192 aa)
- RifK, Archaeal riboflavin kinase (COG1339; EC 2.7.1.161): RR_RS17650 (WP_049939083.1, 232 aa)
- RibL, FAD synthase (COG0615; EC 2.7.7.2): RR_RS10395 (WP_004957086.1, 142 aa)
Not found in this genome: ribA (COG0807), RibD1 (COG0117), RibCA (COG1731), RibF1 (COG0196)
